Menaquinone biosynthesis in Palleronia LCG004

Genome GCF_032931615.1 (Alphaproteobacteria); 5 of 12 orthologous groups present.

- MenH, 2-succinyl-6-hydroxy-2,4-cyclohexadiene-1-carboxylate synthase (COG0596; EC 4.2.99.20): RVY76_RS00625 (WP_317375103.1, 289 aa), RVY76_RS02785 (WP_317375685.1, 321 aa), RVY76_RS03140 (WP_317375780.1, 281 aa), RVY76_RS03960 (WP_317376004.1, 250 aa), RVY76_RS05670 (WP_317376410.1, 268 aa), RVY76_RS06105 (WP_317376496.1, 246 aa), RVY76_RS12135 (WP_317374322.1, 271 aa), RVY76_RS12145 (WP_317374325.1, 262 aa), RVY76_RS13185 (WP_317374586.1, 324 aa), RVY76_RS14780 (WP_317377021.1, 260 aa), RVY76_RS17155 (WP_317377308.1, 379 aa), RVY76_RS17785 (WP_317377566.1, 285 aa)
  5-enolpyruvoyl-6-hydroxy-2-succinyl-cyclohex-3-ene-1-carboxylate = (1R,6R)-6-hydroxy-2-succinyl-cyclohexa-2,4-diene-1-carboxylate + pyruvate
- MenE/FadK, O-succinylbenzoic acid-CoA ligase (COG0318; EC 6.2.1.26): RVY76_RS01165 (WP_317375241.1, 613 aa), RVY76_RS02420 (WP_317375592.1, 627 aa), RVY76_RS06705 (WP_317376608.1, 1031 aa), RVY76_RS11350 (WP_317374129.1, 500 aa), RVY76_RS12755 (WP_317374477.1, 385 aa)
  2-succinylbenzoate + ATP + CoA = 2-succinylbenzoyl-CoA + AMP + diphosphate
- FadM, 1,4-dihydroxy-2-naphthoyl-CoA hydrolase (COG0824; EC 3.1.2.28): RVY76_RS06600 (WP_317376590.1, 498 aa), RVY76_RS12465 (WP_317374406.1, 128 aa), RVY76_RS14055 (WP_317374810.1, 181 aa), RVY76_RS15170 (WP_317377093.1, 477 aa)
  1,4-dihydroxy-2-naphthoyl-CoA + H2O = 1,4-dihydroxy-2-naphthoate + CoA + H(+)
- Add, 6-amino-6-deoxyfutalosine deaminase (COG1816; EC 3.5.4.40): RVY76_RS02035 (WP_317375488.1, 323 aa)
  6-amino-6-deoxyfutalosine + H2O + H(+) = futalosine + NH4(+)
- MtnN, Futalosine hydrolase (COG0775; EC 3.2.2.26): RVY76_RS10110 (WP_317373801.1, 493 aa), RVY76_RS16360 (WP_317377355.1, 299 aa), RVY76_RS17310 (WP_317377686.1, 299 aa)
  futalosine + H2O = dehypoxanthine futalosine + hypoxanthine
Not found in this genome: MenF (COG1169), MenD (COG1165), MenC (COG1441), MenB (COG0447), MenA (COG1575), MqnA (COG1427), MqnD (COG2107)
